Ubiquinone biosynthesis in Parerythrobacter jejuensis

Class: Cofactor biosynthesis. Proteins placed by automatic annotation (unreviewed entries).

Member: 4-hydroxybenzoate polyprenyltransferase (EC 2.5.1.39). Genes: ubiA (GRI94_08540, A0A845ANL2)
  all-trans-octaprenyl diphosphate + 4-hydroxybenzoate = 4-hydroxy-3-(all-trans-octaprenyl)benzoate + diphosphate [RHEA:27782]
Member: 2-methoxy-6-polyprenyl-1,4-benzoquinol methylase (EC 2.1.1.201); demethylmenaquinone methyltransferase (EC 2.1.1.163). Genes: ubiE (GRI94_01515, A0A845AMV9)
  a 2-methoxy-6-(all-trans-polyprenyl)benzene-1,4-diol + S-adenosyl-L-methionine = a 5-methoxy-2-methyl-3-(all-trans-polyprenyl)benzene-1,4-diol + S-adenosyl-L-homocysteine + H(+) [RHEA:28286]
  a 2-demethylmenaquinol + S-adenosyl-L-methionine = a menaquinol + S-adenosyl-L-homocysteine + H(+) [RHEA:42640]
Member: 3-demethylubiquinol 3-O-methyltransferase (EC 2.1.1.64); 2-polyprenyl-6-hydroxyphenol methylase (EC 2.1.1.222). Genes: ubiG (GRI94_02380, A0A845AV28)
  a 3-demethylubiquinol + S-adenosyl-L-methionine = a ubiquinol + S-adenosyl-L-homocysteine + H(+) [RHEA:44380]
  a 3-(all-trans-polyprenyl)benzene-1,2-diol + S-adenosyl-L-methionine = a 2-methoxy-6-(all-trans-polyprenyl)phenol + S-adenosyl-L-homocysteine + H(+) [RHEA:31411]
Member: 3-demethoxyubiquinol 3-hydroxylase (EC 1.14.99.60). Genes: coq7 (GRI94_03565, A0A845B3W6)
  a 5-methoxy-2-methyl-3-(all-trans-polyprenyl)benzene-1,4-diol + AH2 + O2 = a 3-demethylubiquinol + A + H2O [RHEA:50908]
Other members. Genes: ubiB (GRI94_01510, A0A845AII7), GRI94_14015 (A0A845AQ22)
